(R)-pantothenate biosynthesis in Mesorhizobium muleiense

Class: Cofactor biosynthesis. Proteins placed by automatic annotation (unreviewed entries).

Sub-pathway: (R)-pantoate from 3-methyl-2-oxobutanoate
Step 1 of 2: 3-methyl-2-oxobutanoate hydroxymethyltransferase (EC 2.1.2.11). Genes: panB (SAMN05428953_102351, A0A1G8LV57)
  (6R)-5,10-methylene-5,6,7,8-tetrahydrofolate + 3-methyl-2-oxobutanoate + H2O = 2-dehydropantoate + (6S)-5,6,7,8-tetrahydrofolate [RHEA:11824]
Step 2 of 2: 2-dehydropantoate 2-reductase (EC 1.1.1.169). Genes: SAMN05428953_112154 (A0A1G8ZYF4)
  (R)-pantoate + NADP(+) = 2-dehydropantoate + NADPH + H(+) [RHEA:16233]

Sub-pathway: (R)-pantothenate from (R)-pantoate and beta-alanine
Step 1 of 1: pantoate--beta-alanine ligase (AMP-forming) (EC 6.3.2.1). Genes: panC (SAMN05428953_102352, A0A1G8LV99), panC (SAMN05428953_11191, A0A1G8YVC2)
  (R)-pantoate + beta-alanine + ATP = (R)-pantothenate + AMP + diphosphate + H(+) [RHEA:10912]
